Myo-inositol biosynthesis in Tetrahymena thermophila SB210

Class: Polyol metabolism. Proteins placed by automatic annotation (unreviewed entries).

Sub-pathway: myo-inositol from D-glucose 6-phosphate
Step 1 of 2: inositol-3-phosphate synthase (EC 5.5.1.4). Genes: TTHERM_00519810 (I7M7P6)
  D-glucose 6-phosphate = 1D-myo-inositol 3-phosphate [RHEA:10716]
